PlantSEED subsystem: Photosystem II

Organism: Fragaria vesca. PlantSEED functional roles with their genes and reactions; genes were assigned by protein similarity to curated Arabidopsis enzymes.

Photosystem II CP22 protein PsbS
  genes: mrna11180.1-v1.0-hybrid
  2 H2O + 2 Plastoquinone A + 4 hn <=> O2 + 2 Plastoquinol-9
Photosystem II oxygen evolving complex protein PsbP
  genes: mrna28781.1-v1.0-hybrid
  2 H2O + 2 Plastoquinone A + 4 hn <=> O2 + 2 Plastoquinol-9
Photosystem II oxygen evolving complex protein PsbQ
  genes: mrna24657.1-v1.0-hybrid, mrna00854.1-v1.0-hybrid
  2 H2O + 2 Plastoquinone A + 4 hn <=> O2 + 2 Plastoquinol-9
Photosystem II protein Psb27
  genes: mrna10292.1-v1.0-hybrid
  2 H2O + 2 Plastoquinone A + 4 hn <=> O2 + 2 Plastoquinol-9
Photosystem II protein PsbTn
  genes: mrna14692.1-v1.0-hybrid
  2 H2O + 2 Plastoquinone A + 4 hn <=> O2 + 2 Plastoquinol-9
Photosystem II protein PsbX
  genes: mrna12727.1-v1.0-hybrid, mrna15403.1-v1.0-hybrid
  2 H2O + 2 Plastoquinone A + 4 hn <=> O2 + 2 Plastoquinol-9
Photosystem II stability/assembly factor HCF136/Ycf48
  genes: mrna00815.1-v1.0-hybrid
  2 H2O + 2 Plastoquinone A + 4 hn <=> O2 + 2 Plastoquinol-9
Putative chaperon-like protein Ycf39 for quinone binding in Photosystem II
  genes: mrna17083.1-v1.0-hybrid
  2 H2O + 2 Plastoquinone A + 4 hn <=> O2 + 2 Plastoquinol-9

Class: Energy

MetaCyc pathways covered: photosynthesis light reactions